Pentose phosphate pathway in Flammeovirga pacifica

Class: Carbohydrate degradation. Proteins placed by automatic annotation (unreviewed entries).

Sub-pathway: D-glyceraldehyde 3-phosphate and beta-D-fructose 6-phosphate from D-ribose 5-phosphate and D-xylulose 5-phosphate (non-oxidative stage)
Step 2 of 3: transaldolase (EC 2.2.1.2). Genes: tal (NH26_03410, A0A1S1YWS9)
  D-sedoheptulose 7-phosphate + D-glyceraldehyde 3-phosphate = D-erythrose 4-phosphate + beta-D-fructose 6-phosphate [RHEA:17053]
